NUDT1
Organism: Homo sapiens
Evidence: text mining, prediction, high-throughput screens or automatic expansion of pathway diagrams; not curated as such by hand
Identifier: P36639
Protein name: Oxidized purine nucleoside triphosphate hydrolase

Text-mined or predicted regulation:
1. Transcription factors without a cited paper, each regulates transcription of NUDT1: CTCF, EGR1 [ENCODE-distal, PAZAR, DoRothEA confidence D]; CTCFL, E2F1, E2F6, IRF1, MAX, NANOG, RAD21, SMARCB1, SP1, TFAP2C, ZBTB7A [ENCODE-distal]; GABPA [ENCODE-proximal]; MITF [PAZAR, DoRothEA confidence D]